L-kynurenine degradation in Ascodesmis nigricans

Class: Amino-acid degradation. Proteins placed by automatic annotation (unreviewed entries).

Sub-pathway: L-alanine and anthranilate from L-kynurenine
Step 1 of 1: kynureninase (EC 3.7.1.3). Genes: BNA5 (EX30DRAFT_300493, A0A4S2N5V6)
  3-hydroxy-L-kynurenine + H2O = 3-hydroxyanthranilate + L-alanine + H(+) [RHEA:25143]
  L-kynurenine + H2O = anthranilate + L-alanine + H(+) [RHEA:16813]
